Organism: Metabacillus sediminilitoris. Proteins placed by automatic annotation (unreviewed entries).

Sub-pathway: L-serine from 3-phospho-D-glycerate
Step 1 of 3: phosphoglycerate dehydrogenase (EC 1.1.1.95); 2-oxoglutarate reductase (EC 1.1.1.399). Genes: E6W99_20480 (A0A4S4BQS5), E6W99_00510 (A0A4S4C560)
  (2R)-3-phosphoglycerate + NAD(+) = 3-phosphooxypyruvate + NADH + H(+) [RHEA:12641]
  (R)-2-hydroxyglutarate + NAD(+) = 2-oxoglutarate + NADH + H(+) [RHEA:49612]
Step 2 of 3: phosphoserine transaminase (EC 2.6.1.52). Genes: serC (E6W99_10845, A0A4S4BYC7)
  O-phospho-L-serine + 2-oxoglutarate = 3-phosphooxypyruvate + L-glutamate [RHEA:14329]
  4-(phosphooxy)-L-threonine + 2-oxoglutarate = (R)-3-hydroxy-2-oxo-4-phosphooxybutanoate + L-glutamate [RHEA:16573]

Pathway: L-serine biosynthesis (amino-acid biosynthesis) in Metabacillus sediminilitoris.
